Pathway: Pertussis - Collimonas fungivorans
KEGG pathway cfu05133
Organism: Collimonas fungivorans (Prokaryotes > Bacteria > Betaproteobacteria > Collimonas)
The steps and any description are KEGG's general ones. This genome's genes are matched to them by orthology.
Class: Human Diseases > Infectious disease: bacterial

Interactions and regulation (reference wiring, genes placed by orthology):
* Key: -> activation, -| inhibition, => induced expression, =| repressed expression, --- binding, -+- dissociation, ..> indirect effect, -/- lost interaction, ... state change.
* Magnesium sulfate is linked to bvgS (relation type not given)
* bvgS -> bvgA (phosphorylation)
* Nicotinate is linked to bvgS (relation type not given)
* fimA is linked to Heparin (relation type not given)
* CFU_1733 [fhaB]/CFU_2247 [fhaB] is linked to Glycolipid (relation type not given)

Genes:
* fimA (CFU_3577): Fimbrial protein precursor [K07345]
* bcfC (CFU_1578): Outer membrane usher protein [K07347]
* fimD (CFU_2416): putative outer membrane usher protein [K07347]
* htrE (CFU_3575): Putative fimbrial biogenesis outer membrane usher protein [K07347]
* bvgS (CFU_3587): Hybrid sensory histidine kinase in two-component regulatory system with EvgA [K07679; EC 2.7.13.3]
* bvgA (CFU_3588): DNA-binding response regulator, LuxR family [K07690]
* hlyD (CFU_1830): Type I secretion membrane fusion protein, HlyD [K11003]
* CFU_2673: putative HlyD family secretion protein [K11003]
* hlyB (CFU_1828): putative ABC transporter [K11004]
* cyaB (CFU_2674): HlyB/MsbA family ABC transporter [K11004]
* tolC (CFU_0836): Type I secretion outer membrane protein, precursor [K12340]
* tolC2 (CFU_1831): Type I secretion outer membrane protein, TolC precursor [K12340]
* CFU_2669: outer membrane efflux protein [K12340]
* CFU_3474: type I secretion outer membrane protein, TolC family [K12340]
* CFU_1733: filamentous hemagglutinin family outer membrane protein [K15125]
* CFU_2247: Polymorphic membrane protein, Filamentous hemagglutinin/Adhesin [K15125]
